Tyrosine, Tryptophan, and Phenylalanine Metabolism in Pelobacter acetylenicus DSM 3246
Subsystem of EMBL GEMs Pelobacter acetylenicus DSM 3246, a genome-scale metabolic model of Pelobacter acetylenicus DSM 3246. It holds 23 reactions and 26 genes.
The model file names no subsystems; reactions are grouped by the subsystem or pathway that their identifiers have in BiGG, VMH, KEGG or MetaCyc, so a group may be only a fragment of its pathway.

1. 3-deoxy-D-arabino-heptulosonate 7-phosphate synthetase (DDPA), EC 2.5.1.54
   D-Erythrose 4-phosphate + H2O + Phosphoenolpyruvate => 2-Dehydro-3-deoxy-D-arabino-heptonate 7-phosphate + Phosphate  (cytosol)
   Genes: WP_072286132.1 or WP_072286644.1 or WP_072287989.1

2. 3-dehydroquinate synthase (DHQS), EC 4.2.3.4
   2-Dehydro-3-deoxy-D-arabino-heptonate 7-phosphate => 3-Dehydroquinate + Phosphate  (cytosol)
   Genes: WP_083558864.1

3. 3-dehydroquinate dehydratase, irreversible (DHQTi), EC 4.2.1.10
   3-Dehydroquinate => 3-Dehydroshikimate + H2O  (cytosol)
   Genes: WP_072288130.1

4. Shikimate dehydrogenase (SHK3Dr), EC 1.1.1.282
   3-Dehydroshikimate + H+ + NADPH <=> NADP+ + Shikimate  (cytosol)
   Genes: WP_072287247.1

5. Shikimate kinase (SHKK), EC 2.7.1.71
   ATP + Shikimate => ADP + H+ + Shikimate 5-phosphate  (cytosol)
   Genes: WP_072287558.1

6. 3-phosphoshikimate 1-carboxyvinyltransferase (PSCVT), EC 2.5.1.19
   Phosphoenolpyruvate + Shikimate 5-phosphate <=> 5-O-(1-Carboxyvinyl)-3-phosphoshikimate + Phosphate  (cytosol)

7. Chorismate synthase (CHORS), EC 4.2.3.5
   5-O-(1-Carboxyvinyl)-3-phosphoshikimate => Chorismate + Phosphate  (cytosol)
   Genes: WP_072287261.1

8. Anthranilate synthase (ANS), EC 4.1.3.27
   Chorismate + L-Glutamine => Anthranilate + L-Glutamate + H+ + Pyruvate  (cytosol)
   Genes: WP_072285984.1 and WP_072285985.1

9. Anthranilate phosphoribosyltransferase (ANPRT), EC 2.4.2.18
   Anthranilate + 5-Phospho-alpha-D-ribose 1-diphosphate => Diphosphate + N-(5-Phospho-D-ribosyl)anthranilate  (cytosol)
   Genes: WP_072285983.1

10. Phosphoribosylanthranilate isomerase (irreversible) (PRAIi), EC 5.3.1.24
   N-(5-Phospho-D-ribosyl)anthranilate => 1-(2-Carboxyphenylamino)-1-deoxy-D-ribulose 5-phosphate  (cytosol)
   Genes: WP_072285981.1

11. Indole-3-glycerol-phosphate synthase (IGPS), EC 4.1.1.48
   1-(2-Carboxyphenylamino)-1-deoxy-D-ribulose 5-phosphate + H+ => C'-(3-Indolyl)-glycerol 3-phosphate + CO2 + H2O  (cytosol)
   Genes: WP_072285982.1

12. Tryptophan synthase (indoleglycerol phosphate) (TRPS1), EC 4.2.1.20
   C'-(3-Indolyl)-glycerol 3-phosphate + L-Serine => Glyceraldehyde 3-phosphate + H2O + L-Tryptophan  (cytosol)
   Genes: WP_072287177.1 or (WP_072287176.1 and WP_072287319.1)

13. Tryptophan synthase (indoleglycerol phosphate) (TRPS3), EC 4.2.1.20
   C'-(3-Indolyl)-glycerol 3-phosphate => Glyceraldehyde 3-phosphate + Indole  (cytosol)
   Genes: WP_072287176.1

14. Tryptophan synthase (indole) (TRPS2), EC 4.2.1.20
   Indole + L-Serine => H2O + L-Tryptophan  (cytosol)
   Genes: WP_072287177.1 or WP_072287319.1

15. Phenylalanine transaminase (PHETA1), EC 2.6.1.9
   2-Oxoglutarate + L-Phenylalanine <=> L-Glutamate + Phenylpyruvate  (cytosol)
   Genes: WP_072286562.1 or WP_072287860.1

16. Tyrosine transaminase (TYRTA), EC 2.6.1.1, 2.6.1.5, 2.6.1.57
   2-Oxoglutarate + L-Tyrosine <=> 3-(4-Hydroxyphenyl)pyruvate + L-Glutamate  (cytosol)
   Genes: WP_072286562.1 or WP_072287860.1

17. Indolepyruvate ferredoxin oxidoreductase (hydroxyphenylpyvurate) (IOR3b)
   3-(4-Hydroxyphenyl)pyruvate + CoA + Ferredoxin (oxidized form 4:2) <=> CO2 + H+ + 4 Hydroxyphenylacetyl CoA C29H42N7O18P3S + Ferredoxin (reduced form 4:2)  (cytosol)
   Genes: (WP_072287282.1 and WP_083558865.1) or (WP_072287723.1 and WP_072287724.1)

18. Indolepyruvate ferredoxin oxidoreductase (phenylpyvurate) (IOR2b)
   CoA + Phenylpyruvate + Ferredoxin (oxidized form 4:2) <=> CO2 + H+ + Phenylacetyl-CoA + Ferredoxin (reduced form 4:2)  (cytosol)
   Genes: (WP_072287282.1 and WP_083558865.1) or (WP_072287723.1 and WP_072287724.1)

19. Indolepyruvate ferredoxin oxidoreductase (IORb)
   CoA + Indolepyruvate + Ferredoxin (oxidized form 4:2) <=> CO2 + H+ + Ferredoxin (reduced form 4:2) + S-2-(indol-3-yl)acetyl-CoA  (cytosol)
   Genes: (WP_072287282.1 and WP_083558865.1) or (WP_072287723.1 and WP_072287724.1)

20. Chorismate mutase (CHORM), EC 5.4.99.5
   Chorismate => Prephenate  (cytosol)
   Genes: WP_072287384.1 or WP_072287859.1

21. Prephenate dehydrogenase (PPND), EC 1.3.1.12
   NAD+ + Prephenate => 3-(4-Hydroxyphenyl)pyruvate + CO2 + NADH  (cytosol)
   Genes: WP_072287858.1

22. Prephenate dehydratase (PPNDH), EC 4.2.1.91
   H+ + Prephenate => CO2 + H2O + Phenylpyruvate  (cytosol)
   Genes: WP_072287384.1 or WP_072287859.1

23. Indole 3 pyruvate decarboxylase (INDPYRD), EC 4.1.1.74
   H+ + Indolepyruvate <=> CO2 + Indole 3 acetaldehyde  (cytosol)
   Genes: WP_072285779.1

Genes: WP_072285983.1, WP_072285984.1, WP_072285985.1, WP_072287384.1, WP_072287859.1, WP_072287261.1, WP_072286132.1, WP_072286644.1, WP_072287989.1, WP_083558864.1, WP_072288130.1, WP_072285982.1, WP_072285779.1, WP_072287282.1, WP_083558865.1, WP_072287723.1, WP_072287724.1, WP_072286562.1, WP_072287860.1, WP_072287858.1, WP_072285981.1, WP_072287247.1, WP_072287558.1, WP_072287177.1, WP_072287176.1, WP_072287319.1